superpathway of fatty acid biosynthesis II (plant)

Organism: Oryza rufipogon
Source: OrufipogonCyc enzyme list, placed on PMN pathways by enzyme name (computationally predicted pathway/genome database)

Identifier: PWY-5156
Pathway class: Fatty Acid Biosynthesis
Sub-pathways: palmitate biosynthesis II (bacteria and plants); oleate biosynthesis I (plants); fatty acid biosynthesis initiation I
Evidence in the reference record: computational

Summary (from the reference record of this pathway):
Fatty acid biosynthesis in plants mainly occurs in plastids, although mitochondria are also capable to synthesize fatty acids[PMID 14660674]. The active sites for fatty acid biosynthesis are photosynthetic leaf mesophyll cells, seeds, and oil-accumulating fruits. In plants, the initial condensation of an acetyl group and a malonyl group to give rise to acetoacetyl-ACP is carried out by the condensing enzyme isoform KAS III. The enzyme specifically uses the substrates acetyl-CoA and malonyl-ACP. There is no evidence for the existence, or physiological significance if exists, of a bacterial version of the initial condensation reaction, which utilizes acetyl-ACP and malonyl-ACP[PMID 12624762]. Acetoacetyl-ACP (a beta-ketoacyl-ACP) then enters the elongation cycle, composed of four reactions. One cycle extends the chain length of an acyl-ACP by two carbon units using malonyl-ACP as the carbon donor. The condensing enzyme isoforms KASI and KASII are responsible for elongation steps from C4 to C16, and from C16 to C18, respectively. Unlike their bacterial counterparts, plants KAS I and KAS II do not accept unsaturated acyl-ACP substrates. In most plants, the primary products of the fatty acid elongation cycle are 16:0-ACP and 18:0-ACP. The first double bond is then introduced to 18:0-ACP by delta9 18:0-ACP desaturase, which is ubiquitous to all plants. Additional double bonds are inserted to oleate and palmitate after they are incorporated into lipids (glycolipid desaturation, phospholipid desaturation). Plants also contain very long-chain fatty acids (chain length larger than 18). The additional chain elongation occurs via the very long chain fatty acid biosynthesis pathway (very long chain fatty acid biosynthesis I) located in the ER. Free fatty acids are released from acyl-ACPs and are exported out of plastids.

Reaction steps:
[fatty acid biosynthesis initiation I]
1. acetyl-CoA + a [carboxyl-carrier protein dimer]-N6-carboxybiotinyl-L-lysine => malonyl-CoA + a [biotin carboxyl-carrier-protein dimer]-N6-biotinyl-L-lysine (EC 2.1.3.15; RXN0-5055)
   no enzyme is linked to this step in the database
2. malonyl-CoA + a soluble [acyl-carrier protein] => coenzyme A + a malonyl-[acp] (EC 2.3.1.39; MALONYL-COA-ACP-TRANSACYL-RXN)
   enzyme: [acyl-carrier-protein] S-malonyltransferase, encoded by ORUFI03G14590
3. acetyl-CoA + a malonyl-[acp] + H+ => an acetoacetyl-[acp] + coenzyme A + CO2 (EC 2.3.1.180; 2.3.1.180-RXN)
   enzyme: beta-ketoacyl-ACP synthase, encoded by ORUFI04G28770
[palmitate biosynthesis II (bacteria and plants)]
4. an acetoacetyl-[acp] + NADPH + H+ => a (3R)-3-hydroxybutanoyl-[acp] + NADP+ (EC 1.1.1.100; RXN-9514)
   no enzyme is linked to this step in the database
5. a (3R)-3-hydroxybutanoyl-[acp] => H2O + a (2E)-but-2-enoyl-[acp] (EC 4.2.1.59; 4.2.1.58-RXN)
   no enzyme is linked to this step in the database
6. a (2E)-but-2-enoyl-[acp] + NADH + H+ => a butanoyl-[acp] + NAD+ (EC 1.3.1.9; RXN-9657)
   no enzyme is linked to this step in the database
7. a butanoyl-[acp] + a malonyl-[acp] + H+ => a 3-oxohexanoyl-[acp] + CO2 + a soluble [acyl-carrier protein] (EC 2.3.1.179, 2.3.1.41; RXN-9516)
   no enzyme is linked to this step in the database
8. a 3-oxohexanoyl-[acp] + NADPH + H+ => a (3R)-3-hydroxyhexanoyl-[acp] + NADP+ (EC 1.1.1.100; RXN-9518)
   no enzyme is linked to this step in the database
9. a (3R)-3-hydroxyhexanoyl-[acp] => a (2E)-hex-2-enoyl-[acp] + H2O (EC 4.2.1.59; RXN-9520)
   no enzyme is linked to this step in the database
10. a (2E)-hex-2-enoyl-[acp] + NADH + H+ => a hexanoyl-[acp] + NAD+ (EC 1.3.1.9; RXN-9658)
   no enzyme is linked to this step in the database
11. a hexanoyl-[acp] + a malonyl-[acp] + H+ => a 3-oxooctanoyl-[acp] + CO2 + a soluble [acyl-carrier protein] (EC 2.3.1.179, 2.3.1.41; RXN-9523)
   no enzyme is linked to this step in the database
12. a 3-oxooctanoyl-[acp] + NADPH + H+ => a (3R)-3-hydroxyoctanoyl-[acp] + NADP+ (EC 1.1.1.100; RXN-9524)
   no enzyme is linked to this step in the database
13. a (3R)-3-hydroxyoctanoyl-[acp] => a (2E)-oct-2-enoyl-[acp] + H2O (EC 4.2.1.59; 4.2.1.59-RXN)
   no enzyme is linked to this step in the database
14. a (2E)-oct-2-enoyl-[acp] + NADH + H+ => an octanoyl-[acp] + NAD+ (EC 1.3.1.9; RXN-9659)
   no enzyme is linked to this step in the database
15. an octanoyl-[acp] + a malonyl-[acp] + H+ => a 3-oxodecanoyl-[acp] + CO2 + a soluble [acyl-carrier protein] (EC 2.3.1.179, 2.3.1.41; RXN-9527)
   no enzyme is linked to this step in the database
16. a 3-oxodecanoyl-[acp] + NADPH + H+ => a (3R)-3-hydroxydecanoyl-[acp] + NADP+ (EC 1.1.1.100; RXN-9528)
   no enzyme is linked to this step in the database
17. a (3R)-3-hydroxydecanoyl-[acp] => a (2E)-dec-2-enoyl-[acp] + H2O (EC 4.2.1.59; RXN-9655)
   no enzyme is linked to this step in the database
18. a (2E)-dec-2-enoyl-[acp] + NADH + H+ => a decanoyl-[acp] + NAD+ (EC 1.3.1.9; RXN-9660)
   no enzyme is linked to this step in the database
19. a decanoyl-[acp] + a malonyl-[acp] + H+ => a 3-oxododecanoyl-[acp] + CO2 + a soluble [acyl-carrier protein] (EC 2.3.1.179, 2.3.1.41; RXN-9531)
   no enzyme is linked to this step in the database
20. a 3-oxododecanoyl-[acp] + NADPH + H+ => a (3R)-3-hydroxydodecanoyl-[acp] + NADP+ (EC 1.1.1.100; RXN-9532)
   no enzyme is linked to this step in the database
21. a (3R)-3-hydroxydodecanoyl-[acp] => a (2E)-dodec-2-enoyl-[acp] + H2O (EC 4.2.1.59; RXN-9533)
   no enzyme is linked to this step in the database
22. a (2E)-dodec-2-enoyl-[acp] + NADH + H+ => a dodecanoyl-[acp] + NAD+ (EC 1.3.1.9; RXN-9661)
   no enzyme is linked to this step in the database
23. a dodecanoyl-[acp] + a malonyl-[acp] + H+ => a 3-oxotetradecanoyl-[acp] + CO2 + a soluble [acyl-carrier protein] (EC 2.3.1.41, 2.3.1.179; RXN-9535)
   no enzyme is linked to this step in the database
24. a 3-oxotetradecanoyl-[acp] + NADPH + H+ => a (3R)-3-hydroxytetradecanoyl-[acp] + NADP+ (EC 1.1.1.100; RXN-9536)
   no enzyme is linked to this step in the database
25. a (3R)-3-hydroxytetradecanoyl-[acp] => a (2E)-tetradec-2-enoyl-[acp] + H2O (EC 4.2.1.59; RXN-9537)
   no enzyme is linked to this step in the database
26. a (2E)-tetradec-2-enoyl-[acp] + NADH + H+ => a myristoyl-[acp] + NAD+ (EC 1.3.1.9; RXN-9662)
   no enzyme is linked to this step in the database
27. a myristoyl-[acp] + a malonyl-[acp] + H+ => a 3-oxohexadecanoyl-[acp] + CO2 + a soluble [acyl-carrier protein] (EC 2.3.1.179, 2.3.1.41; RXN-9539)
   no enzyme is linked to this step in the database
28. a 3-oxohexadecanoyl-[acp] + NADPH + H+ => a (3R)-3-hydroxyhexadecanoyl-[acp] + NADP+ (EC 1.1.1.100; RXN-9540)
   no enzyme is linked to this step in the database
29. a (3R)-3-hydroxyhexadecanoyl-[acp] => H2O + a (2E)-hexadec-2-enoyl-[acp] (EC 4.2.1.59; 4.2.1.61-RXN)
   no enzyme is linked to this step in the database
30. a (2E)-hexadec-2-enoyl-[acp] + NADH + H+ => a palmitoyl-[acp] + NAD+ (EC 1.3.1.9; RXN-9663)
   no enzyme is linked to this step in the database
31. a palmitoyl-[acp] + H2O => palmitate + a soluble [acyl-carrier protein] + H+ (EC 3.1.2.14; RXN-9549)
   no enzyme is linked to this step in the database
32. palmitate + coenzyme A + ATP => palmitoyl-CoA + diphosphate + AMP (EC 6.2.1.3; RXN-9623)
   enzyme: palmitate-CoA ligase, encoded by ORUFI11G02840, ORUFI11G04270, ORUFI11G18070, ORUFI12G03070, ORUFI12G04770, ORUFI05G02380, ORUFI01G27990, ORUFI01G29620, ORUFI05G12320, ORUFI06G03880
33. a dodecanoyl-[acp] + H2O => a soluble [acyl-carrier protein] + laurate + H+ (EC 3.1.2.21; 3.1.2.21-RXN)
   no enzyme is linked to this step in the database
   follows step 22
34. laurate + coenzyme A + ATP => lauroyl-CoA + diphosphate + AMP (EC 6.2.1.2, 6.2.1.3; RXN-16393)
   no enzyme is linked to this step in the database
[stearate biosynthesis II (bacteria and plants)]
35. a palmitoyl-[acp] + malonyl-CoA + H+ => a 3-oxooctadecanoyl-[acp] + CO2 + coenzyme A (EC 2.3.1.41; RXN-9632)
36. a 3-oxooctadecanoyl-[acp] + NADPH + H+ => a (3R)-3-hydroxyoctadecanoyl-[acp] + NADP+ (EC 1.1.1.100; RXN-9633)
37. a (3R)-3-hydroxyoctadecanoyl-[acp] => a (2E)-octadec-2-enoyl-[acp] + H2O (EC 4.2.1.59; RXN-9634)
38. a (2E)-octadec-2-enoyl-[acp] + NADH + H+ => a stearoyl-[acp] + NAD+ (EC 1.3.1.9; RXN-9635)
39. a stearoyl-[acp] + H2O => stearate + a soluble [acyl-carrier protein] + H+ (EC 3.1.2.14; RXN-9548)
40. stearate + coenzyme A + ATP => stearoyl-CoA + AMP + diphosphate (EC 6.2.1.3; RXN-16380)
[oleate biosynthesis I (plants)]
41. a stearoyl-[acp] + 2 reduced ferredoxin [iron-sulfur] cluster + dioxygen + 2 H+ => an oleoyl-[acp] + 2 oxidized ferredoxin [iron-sulfur] cluster + 2 H2O (EC 1.14.19.2; RXN-7903)
   enzyme: stearoyl-[acyl-carrier-protein] 9-desaturase, encoded by ORUFI02G18520, ORUFI04G11000, ORUFI01G42740, ORUFI03G22570, ORUFI01G45360, ORUFI08G06400, ORUFI08G06450, ORUFI03G34990
42. an oleoyl-[acp] + H2O => a soluble [acyl-carrier protein] + oleate + H+ (EC 3.1.2.14; 3.1.2.14-RXN)
   enzyme: Oleoyl-[acyl-carrier-protein] hydrolase, encoded by ORUFI09G16860, ORUFI02G27200, ORUFI06G21370, ORUFI11G23730, ORUFI01G18770, ORUFI06G02820
43. oleate + coenzyme A + ATP => oleoyl-CoA + AMP + diphosphate (EC 6.2.1.3; RXN-9644)
   enzyme: acyl-CoA synthetase, encoded by ORUFI11G02840, ORUFI11G04270, ORUFI11G18070, ORUFI12G03070, ORUFI12G04770, ORUFI05G02380, ORUFI01G27990, ORUFI01G29620, ORUFI05G12320, ORUFI06G03880

Genes (26): ORUFI03G14590, ORUFI04G28770, ORUFI11G02840, ORUFI11G04270, ORUFI11G18070, ORUFI12G03070, ORUFI12G04770, ORUFI05G02380, ORUFI01G27990, ORUFI01G29620, ORUFI05G12320, ORUFI06G03880, ORUFI02G18520, ORUFI04G11000, ORUFI01G42740, ORUFI03G22570, ORUFI01G45360, ORUFI08G06400, ORUFI08G06450, ORUFI03G34990, ORUFI09G16860, ORUFI02G27200, ORUFI06G21370, ORUFI11G23730, ORUFI01G18770, ORUFI06G02820
